Butanoate metabolism - Lycium barbarum (goji berry)
KEGG pathway lbb00650
Organism: Lycium barbarum (goji berry) (Eukaryotes > Plants > Eudicots > Nightshade family)
Projected from a reference pathway through KEGG orthologs, so not all of it need apply to this organism.
Class: Metabolism > Carbohydrate metabolism

[GABA (gamma-Aminobutyrate) shunt (module M00027, complete in this genome)]
(1) L-Glutamate => 4-Aminobutanoate. L-Glutamate <=> 4-Aminobutanoate + CO2 (R00261, EC 4.1.1.15). Catalysed by glutamate decarboxylase: 132632374, 132615971, 132640245, 132625826.
(2) 4-Aminobutanoate <=> Succinate semialdehyde. 4-Aminobutanoate + Pyruvate <=> Succinate semialdehyde + L-Alanine (R10178, EC 2.6.1.96). Catalysed by 4-aminobutyrate---pyruvate transaminase: 132616734, 132636715, 132636716.
(3) Succinate semialdehyde => Succinate. Succinate semialdehyde + NAD+ + H2O <=> Succinate + NADH + H+ (R00713, EC 1.2.1.24). Catalysed by succinate-semialdehyde dehydrogenase, mitochondrial: 132608906.

[Ketone body biosynthesis, acetyl-CoA => acetoacetate/3-hydroxybutyrate/acetone (module M00088, partly present)]
(1) Acetyl-CoA <=> Acetoacetyl-CoA. 2 Acetyl-CoA <=> CoA + Acetoacetyl-CoA (R00238, EC 2.3.1.9). Catalysed by acetyl-CoA C-acetyltransferase: 132615855, 132616468, 132641008.
(2) Acetoacetyl-CoA + Acetyl-CoA => (S)-3-Hydroxy-3-methylglutaryl-CoA. (S)-3-Hydroxy-3-methylglutaryl-CoA + CoA <=> Acetyl-CoA + H2O + Acetoacetyl-CoA (R01978, EC 2.3.3.10). Catalysed by hydroxymethylglutaryl-CoA synthase: 132634982, 132603857, 132609865.
(3) (S)-3-Hydroxy-3-methylglutaryl-CoA => Acetoacetate + Acetyl-CoA. (S)-3-Hydroxy-3-methylglutaryl-CoA <=> Acetyl-CoA + Acetoacetate (R01360, EC 4.1.3.4). Catalysed by hydroxymethylglutaryl-CoA lyase: 132643635, 132645003.
(4) Acetoacetate <=> (R)-3-Hydroxybutanoate. Reaction R01361. No gene is listed for this step.
(5) From the product of step 3: Acetoacetate => Acetone. Reaction R01366. No gene is listed for this step.

[Further reactions]
- Pyruvate => (S)-2-Acetolactate. (S)-2-Acetolactate + CO2 <=> 2 Pyruvate (R00226, EC 2.2.1.6). Catalysed by acetolactate synthase I/II/III large subunit: 132615600, 132627184; acetolactate synthase I/III small subunit: 132614234, 132636033.
- Butanoic acid => Butanoyl-CoA. ATP + Butanoic acid + CoA <=> AMP + Diphosphate + Butanoyl-CoA (R01176, EC 6.2.1.2). Catalysed by acetate/butyrate---CoA ligase: 132604506, 132626643.
- Crotonoyl-CoA <=> (S)-3-Hydroxybutanoyl-CoA. (S)-3-Hydroxybutanoyl-CoA <=> Crotonoyl-CoA + H2O (R03026, EC 4.2.1.17). Catalysed by enoyl-CoA hydratase: 132626722.
- (S)-3-Hydroxybutanoyl-CoA <=> Acetoacetyl-CoA. (S)-3-Hydroxybutanoyl-CoA + NADP+ <=> Acetoacetyl-CoA + NADPH + H+ (R01976, EC 1.1.1.157). Catalysed by 3-hydroxybutyryl-CoA dehydrogenase: 132617163.
- 2-Oxoglutarate => 2-Hydroxyglutarate. 2-Hydroxyglutarate + FAD <=> 2-Oxoglutarate + FADH2 (R03534, EC 1.1.99.2). Catalysed by 2-hydroxyglutarate dehydrogenase: 132607463.
- 4-Hydroxybutanoic acid <=> Succinate semialdehyde. 4-Hydroxybutanoic acid + NADP+ <=> Succinate semialdehyde + H+ + NADPH (R09281, EC 1.1.1.-). Catalysed by glyoxylate/succinic semialdehyde reductase: 132631609, 132633480.

[Modules complete in this genome]
- GABA (gamma-Aminobutyrate) shunt (M00027)
